Enzyme classification > EC_4 lyases > EC_4.2 carbon-oxygen lyase
Capsicum annuum, MapMan bin assignment (PLAZA 5.0)

Identifier: 50.4.2
Parent bin: Enzyme classification > EC_4 lyases

Genes assigned to this bin (38):
- CAN.G27.25
- CAN.G1557.5
- CAN.G2357.2
- CAN.G531.10
- CAN.G377.25
- CAN.G594.27
- CAN.G377.27
- CAN.G424.90
- CAN.G982.12
- CAN.G122.9
- CAN.G523.6
- CAN.G377.24
- CAN.G459.12
- CAN.G377.1
- CAN.G5.6
- CAN.G377.21
- CAN.G594.28
- CAN.G198.24
- CAN.G394.97
- CAN.G412.2
- CAN.G220.47
- CAN.G531.9
- CAN.G824.32
- CAN.G105.10
- CAN.G1781.11
- CAN.G350.4
- CAN.G411.68
- CAN.G523.7
- CAN.G394.98
- CAN.G594.22
- CAN.G295.13
- CAN.G1198.2
- CAN.G594.23
- CAN.G1779.2
- CAN.G1779.1
- CAN.G424.94
- CAN.G377.23
- CAN.G594.26
